MapMan bin: Chromatin organisation > post-translational histone modification > histone lysine methylation > class-I histone methyltransferase activities > PRC2 histone methylation complex > VRN/FIS/EMF core subcomplexes > catalytic component CLF/SWN/MEA
Species: Zea mays
Database: MapMan bin assignment (PLAZA 5.0)
Identifier: 12.3.3.2.1.1.4
Parent bin: Chromatin organisation > post-translational histone modification > histone lysine methylation > class-I histone methyltransferase activities > PRC2 histone methylation complex > VRN/FIS/EMF core subcomplexes

Genes assigned to this bin (3):
- LOC541954 (enhancer of zeste 1)
- LOC541955 (enhancer of zeste 3)
- LOC542659 (enhancer of zeste 2)
